# Cell cycle organisation > germline development > male germ cell division

Organism: Schrenkiella parvula
Source: MapMan bin assignment (PLAZA 5.0)

Cell cycle organisation > germline development > male germ cell division > transcription factor (DUO1) (1):
Sp5g02770

Cell cycle organisation > germline development > male germ cell division > regulatory factor (DAZ) (2):
Sp3g30500, Sp7g33060

Cell cycle organisation > germline development > male germ cell division > regulatory factor (DUO3) (1):
Sp2g00190

Cell cycle organisation > germline development > male germ cell division > E3 ubiquitin protein ligase (APD) (2):
Sp4g20510, Sp6g40740

Identifier: 13.7.1
Parent bin: Cell cycle organisation > germline development
Child terms with annotated genes: Cell cycle organisation > germline development > male germ cell division > transcription factor (DUO1) (1); Cell cycle organisation > germline development > male germ cell division > regulatory factor (DAZ) (2); Cell cycle organisation > germline development > male germ cell division > regulatory factor (DUO3) (1); Cell cycle organisation > germline development > male germ cell division > E3 ubiquitin protein ligase (APD) (2)
